Jcr4S04809.10 targets (part 4 of 7)
Jatropha curcas, PlantRegMap

Method: promoter scan with the factor's binding motif, no further support

Genes with the motif in their promoter, continued:
Jcr4S03226.20, Jcr4S03229.10, Jcr4S03231.40, Jcr4S03231.50, Jcr4S03231.60, Jcr4S03233.50, Jcr4S03234.10, Jcr4S03235.20, Jcr4S03236.60, Jcr4S03237.40, Jcr4S03237.70, Jcr4S03238.20, Jcr4S03240.20, Jcr4S03240.40, Jcr4S03240.60, Jcr4S03242.30, Jcr4S03246.50, Jcr4S03248.10, Jcr4S03248.20, Jcr4S03248.30, Jcr4S03248.40, Jcr4S03252.10, Jcr4S03253.10, Jcr4S03254.20, Jcr4S03255.20,
Jcr4S03255.30, Jcr4S03257.10, Jcr4S03258.20, Jcr4S03258.30, Jcr4S03266.20, Jcr4S03268.40, Jcr4S03269.10, Jcr4S03270.10, Jcr4S03271.10, Jcr4S03272.20, Jcr4S03274.10, Jcr4S03276.20, Jcr4S03277.20, Jcr4S03277.30, Jcr4S03278.10, Jcr4S03278.20, Jcr4S03279.10, Jcr4S03281.10, Jcr4S03282.10, Jcr4S03283.10, Jcr4S03284.30, Jcr4S03286.10, Jcr4S03287.10, Jcr4S03287.30, Jcr4S03288.30,
Jcr4S03288.50, Jcr4S03288.60, Jcr4S03288.70, Jcr4S03289.10, Jcr4S03289.20, Jcr4S03289.30, Jcr4S03289.60, Jcr4S03289.70, Jcr4S03292.40, Jcr4S03292.50, Jcr4S03292.70, Jcr4S03293.10, Jcr4S03293.20, Jcr4S03294.30, Jcr4S03294.40, Jcr4S03296.30, Jcr4S03296.60, Jcr4S03297.10, Jcr4S03297.20, Jcr4S03297.40, Jcr4S03299.10, Jcr4S03300.10, Jcr4S03301.20, Jcr4S03302.20, Jcr4S03304.20,
Jcr4S03304.50, Jcr4S03305.20, Jcr4S03306.40, Jcr4S03309.20, Jcr4S03311.20, Jcr4S03311.30, Jcr4S03314.30, Jcr4S03315.20, Jcr4S03316.10, Jcr4S03318.20, Jcr4S03318.40, Jcr4S03319.20, Jcr4S03321.30, Jcr4S03324.10, Jcr4S03324.20, Jcr4S03325.20, Jcr4S03325.30, Jcr4S03327.10, Jcr4S03327.20, Jcr4S03333.10, Jcr4S03333.20, Jcr4S03335.30, Jcr4S03335.50, Jcr4S03339.30, Jcr4S03341.10,
Jcr4S03342.40, Jcr4S03342.50, Jcr4S03342.60, Jcr4S03342.80, Jcr4S03345.10, Jcr4S03346.10, Jcr4S03347.30, Jcr4S03349.10, Jcr4S03350.20, Jcr4S03356.30, Jcr4S03356.40, Jcr4S03357.10, Jcr4S03358.50, Jcr4S03359.30, Jcr4S03361.40, Jcr4S03361.50, Jcr4S03362.10, Jcr4S03363.30, Jcr4S03363.40, Jcr4S03363.70, Jcr4S03364.30, Jcr4S03367.10, Jcr4S03368.10, Jcr4S03370.10, Jcr4S03371.20,
Jcr4S03371.40, Jcr4S03383.10, Jcr4S03384.30, Jcr4S03384.60, Jcr4S03385.50, Jcr4S03388.40, Jcr4S03388.80, Jcr4S03388.90, Jcr4S03389.20, Jcr4S03390.40, Jcr4S03391.30, Jcr4S03392.20, Jcr4S03393.10, Jcr4S03394.10, Jcr4S03396.10, Jcr4S03396.20, Jcr4S03401.20, Jcr4S03402.20, Jcr4S03404.10, Jcr4S03406.40, Jcr4S03406.70, Jcr4S03407.10, Jcr4S03407.20, Jcr4S03409.10, Jcr4S03410.20,
Jcr4S03410.50, Jcr4S03410.70, Jcr4S03411.50, Jcr4S03411.60, Jcr4S03412.20, Jcr4S03413.10, Jcr4S03415.10, Jcr4S03416.20, Jcr4S03417.60, Jcr4S03418.20, Jcr4S03418.30, Jcr4S03418.40, Jcr4S03419.60, Jcr4S03420.20, Jcr4S03420.30, Jcr4S03420.50, Jcr4S03420.60, Jcr4S03424.10, Jcr4S03424.20, Jcr4S03427.20, Jcr4S03429.10, Jcr4S03432.40, Jcr4S03436.10, Jcr4S03437.20, Jcr4S03437.30,
Jcr4S03438.10, Jcr4S03438.30, Jcr4S03438.50, Jcr4S03439.10, Jcr4S03440.10, Jcr4S03442.10, Jcr4S03445.10, Jcr4S03446.20, Jcr4S03447.10, Jcr4S03447.30, Jcr4S03448.40, Jcr4S03452.20, Jcr4S03452.30, Jcr4S03453.10, Jcr4S03454.20, Jcr4S03455.10, Jcr4S03455.40, Jcr4S03458.10, Jcr4S03458.20, Jcr4S03458.30, Jcr4S03460.20, Jcr4S03461.20, Jcr4S03461.30, Jcr4S03463.30, Jcr4S03464.10,
Jcr4S03464.20, Jcr4S03466.20, Jcr4S03467.30, Jcr4S03468.20, Jcr4S03468.50, Jcr4S03468.70, Jcr4S03470.40, Jcr4S03470.60, Jcr4S03471.20, Jcr4S03472.10, Jcr4S03473.10, Jcr4S03474.30, Jcr4S03474.40, Jcr4S03475.10, Jcr4S03475.20, Jcr4S03475.30, Jcr4S03476.10, Jcr4S03476.50, Jcr4S03477.20, Jcr4S03477.30, Jcr4S03478.30, Jcr4S03481.20, Jcr4S03481.30, Jcr4S03483.10, Jcr4S03483.30,
Jcr4S03486.10, Jcr4S03486.30, Jcr4S03487.10, Jcr4S03490.10, Jcr4S03490.30, Jcr4S03490.40, Jcr4S03493.40, Jcr4S03493.50, Jcr4S03493.70, Jcr4S03495.20, Jcr4S03496.20, Jcr4S03498.10, Jcr4S03499.20, Jcr4S03499.30, Jcr4S03499.50, Jcr4S03500.20, Jcr4S03502.10, Jcr4S03503.30, Jcr4S03503.40, Jcr4S03506.50, Jcr4S03507.10, Jcr4S03508.10, Jcr4S03509.20, Jcr4S03509.30, Jcr4S03511.10,
Jcr4S03513.10, Jcr4S03513.20, Jcr4S03513.40, Jcr4S03513.50, Jcr4S03513.70, Jcr4S03514.10, Jcr4S03514.30, Jcr4S03515.10, Jcr4S03516.10, Jcr4S03518.10, Jcr4S03518.20, Jcr4S03518.30, Jcr4S03518.40, Jcr4S03519.30, Jcr4S03519.70, Jcr4S03520.40, Jcr4S03520.50, Jcr4S03521.10, Jcr4S03522.20, Jcr4S03522.40, Jcr4S03524.10, Jcr4S03524.30, Jcr4S03526.20, Jcr4S03527.10, Jcr4S03529.10,
Jcr4S03530.60, Jcr4S03532.10, Jcr4S03534.20, Jcr4S03534.40, Jcr4S03534.60, Jcr4S03535.30, Jcr4S03536.20, Jcr4S03539.30, Jcr4S03540.10, Jcr4S03540.20, Jcr4S03541.30, Jcr4S03542.30, Jcr4S03542.40, Jcr4S03544.70, Jcr4S03545.10, Jcr4S03546.10, Jcr4S03546.30, Jcr4S03546.40, Jcr4S03546.60, Jcr4S03548.20, Jcr4S03548.40, Jcr4S03551.30, Jcr4S03553.10, Jcr4S03553.20, Jcr4S03553.40,
Jcr4S03553.50, Jcr4S03554.10, Jcr4S03554.20, Jcr4S03557.20, Jcr4S03557.30, Jcr4S03557.50, Jcr4S03560.10, Jcr4S03560.30, Jcr4S03563.40, Jcr4S03563.50, Jcr4S03565.10, Jcr4S03566.10, Jcr4S03571.20, Jcr4S03573.20, Jcr4S03573.50, Jcr4S03576.40, Jcr4S03577.20, Jcr4S03577.30, Jcr4S03578.10, Jcr4S03578.20, Jcr4S03579.10, Jcr4S03579.20, Jcr4S03581.10, Jcr4S03581.20, Jcr4S03582.20,
Jcr4S03584.10, Jcr4S03585.70, Jcr4S03586.20, Jcr4S03586.30, Jcr4S03587.10, Jcr4S03588.10, Jcr4S03589.30, Jcr4S03591.10, Jcr4S03592.10, Jcr4S03594.10, Jcr4S03595.20, Jcr4S03595.30, Jcr4S03595.40, Jcr4S03595.50, Jcr4S03597.10, Jcr4S03599.10, Jcr4S03599.20, Jcr4S03599.30, Jcr4S03600.10, Jcr4S03600.20, Jcr4S03605.120, Jcr4S03605.40, Jcr4S03605.50, Jcr4S03605.60, Jcr4S03605.70,
Jcr4S03608.20, Jcr4S03608.30, Jcr4S03608.40, Jcr4S03610.10, Jcr4S03610.40, Jcr4S03610.50, Jcr4S03612.10, Jcr4S03613.40, Jcr4S03618.10, Jcr4S03619.10, Jcr4S03619.20, Jcr4S03619.30, Jcr4S03620.30, Jcr4S03621.10, Jcr4S03621.20, Jcr4S03622.10, Jcr4S03624.20, Jcr4S03624.30, Jcr4S03629.10, Jcr4S03629.20, Jcr4S03632.30, Jcr4S03632.40, Jcr4S03633.10, Jcr4S03634.20, Jcr4S03635.70,
Jcr4S03636.20, Jcr4S03637.10, Jcr4S03638.30, Jcr4S03638.40, Jcr4S03642.30, Jcr4S03642.40, Jcr4S03642.50, Jcr4S03644.10, Jcr4S03644.20, Jcr4S03645.30, Jcr4S03646.40, Jcr4S03648.20, Jcr4S03653.40, Jcr4S03654.20, Jcr4S03655.10, Jcr4S03655.30, Jcr4S03655.40, Jcr4S03656.30, Jcr4S03657.10, Jcr4S03659.50, Jcr4S03661.10, Jcr4S03661.30, Jcr4S03664.20, Jcr4S03665.40, Jcr4S03665.50,
Jcr4S03665.70, Jcr4S03665.80, Jcr4S03665.90, Jcr4S03666.20, Jcr4S03668.40, Jcr4S03670.10, Jcr4S03670.30, Jcr4S03670.40, Jcr4S03674.40, Jcr4S03677.10, Jcr4S03681.20, Jcr4S03681.30, Jcr4S03684.20, Jcr4S03684.30, Jcr4S03684.40, Jcr4S03685.20, Jcr4S03687.20, Jcr4S03688.10, Jcr4S03688.20, Jcr4S03689.10, Jcr4S03689.20, Jcr4S03691.10, Jcr4S03692.30, Jcr4S03693.60, Jcr4S03694.10,
Jcr4S03694.20, Jcr4S03695.10, Jcr4S03697.10, Jcr4S03697.20, Jcr4S03697.40, Jcr4S03698.10, Jcr4S03700.20, Jcr4S03701.10, Jcr4S03701.20, Jcr4S03701.40, Jcr4S03704.30, Jcr4S03705.20, Jcr4S03705.30, Jcr4S03706.30, Jcr4S03707.20, Jcr4S03708.10, Jcr4S03708.20, Jcr4S03708.40, Jcr4S03711.10, Jcr4S03713.20, Jcr4S03717.20, Jcr4S03719.20, Jcr4S03723.20, Jcr4S03723.40, Jcr4S03726.30,
Jcr4S03727.20, Jcr4S03727.30, Jcr4S03728.20, Jcr4S03729.20, Jcr4S03730.10, Jcr4S03733.30, Jcr4S03734.10, Jcr4S03735.10, Jcr4S03736.10, Jcr4S03737.40, Jcr4S03737.50, Jcr4S03738.20, Jcr4S03739.10, Jcr4S03739.20, Jcr4S03739.30, Jcr4S03742.30, Jcr4S03744.30, Jcr4S03744.40, Jcr4S03746.20, Jcr4S03746.40, Jcr4S03747.20, Jcr4S03748.10, Jcr4S03748.100, Jcr4S03748.50, Jcr4S03748.90,
Jcr4S03749.10, Jcr4S03750.20, Jcr4S03751.10, Jcr4S03752.60, Jcr4S03753.10, Jcr4S03755.10, Jcr4S03756.10, Jcr4S03757.10, Jcr4S03757.20, Jcr4S03757.30, Jcr4S03760.20, Jcr4S03761.10, Jcr4S03761.20, Jcr4S03762.20, Jcr4S03762.60, Jcr4S03763.30, Jcr4S03764.10, Jcr4S03767.10, Jcr4S03769.10, Jcr4S03769.20, Jcr4S03771.20, Jcr4S03772.30, Jcr4S03773.30, Jcr4S03774.10, Jcr4S03776.20,
Jcr4S03776.60, Jcr4S03777.10, Jcr4S03778.30, Jcr4S03778.50, Jcr4S03779.10, Jcr4S03779.30, Jcr4S03779.50, Jcr4S03779.60, Jcr4S03780.40, Jcr4S03783.40, Jcr4S03785.10, Jcr4S03786.20, Jcr4S03787.10, Jcr4S03790.30, Jcr4S03791.30, Jcr4S03791.50, Jcr4S03792.10, Jcr4S03793.40, Jcr4S03794.10, Jcr4S03802.10, Jcr4S03803.10, Jcr4S03806.20, Jcr4S03806.30, Jcr4S03809.10, Jcr4S03809.20,
Jcr4S03810.20, Jcr4S03812.20, Jcr4S03813.10, Jcr4S03816.30, Jcr4S03817.30, Jcr4S03817.60, Jcr4S03817.70, Jcr4S03818.10, Jcr4S03818.30, Jcr4S03818.40, Jcr4S03818.50, Jcr4S03820.20, Jcr4S03821.20, Jcr4S03822.10, Jcr4S03822.20, Jcr4S03822.30, Jcr4S03823.10, Jcr4S03823.100, Jcr4S03823.40, Jcr4S03823.50, Jcr4S03824.10, Jcr4S03825.10, Jcr4S03828.20, Jcr4S03829.10, Jcr4S03831.20,
Jcr4S03834.10, Jcr4S03835.20, Jcr4S03837.20, Jcr4S03837.40, Jcr4S03839.10, Jcr4S03839.30, Jcr4S03841.20, Jcr4S03841.40, Jcr4S03841.50, Jcr4S03843.20, Jcr4S03844.10, Jcr4S03844.30, Jcr4S03846.20, Jcr4S03847.20, Jcr4S03847.40, Jcr4S03847.50, Jcr4S03847.60, Jcr4S03848.10, Jcr4S03849.20, Jcr4S03850.10, Jcr4S03850.30, Jcr4S03851.20, Jcr4S03854.10, Jcr4S03855.10, Jcr4S03856.30,
Jcr4S03857.20, Jcr4S03857.30, Jcr4S03858.20, Jcr4S03863.10, Jcr4S03863.20, Jcr4S03863.30, Jcr4S03864.30, Jcr4S03866.10, Jcr4S03867.10, Jcr4S03867.20, Jcr4S03867.40, Jcr4S03870.30, Jcr4S03874.50, Jcr4S03875.10, Jcr4S03875.20, Jcr4S03876.20, Jcr4S03877.90, Jcr4S03878.20, Jcr4S03879.10, Jcr4S03880.10, Jcr4S03880.20, Jcr4S03881.20, Jcr4S03882.50, Jcr4S03882.60, Jcr4S03883.20,
Jcr4S03883.30, Jcr4S03885.30, Jcr4S03887.30, Jcr4S03889.20, Jcr4S03890.20, Jcr4S03890.30, Jcr4S03891.10, Jcr4S03892.10, Jcr4S03892.30, Jcr4S03892.50, Jcr4S03892.60, Jcr4S03893.10, Jcr4S03896.10, Jcr4S03897.10, Jcr4S03899.20, Jcr4S03900.20, Jcr4S03900.30, Jcr4S03901.60, Jcr4S03902.30, Jcr4S03903.20, Jcr4S03906.20, Jcr4S03909.10, Jcr4S03909.20, Jcr4S03910.20, Jcr4S03911.10,
Jcr4S03911.30, Jcr4S03912.10, Jcr4S03912.20, Jcr4S03913.10, Jcr4S03914.20, Jcr4S03916.20, Jcr4S03917.20, Jcr4S03918.10, Jcr4S03920.10, Jcr4S03921.10, Jcr4S03921.20, Jcr4S03923.10, Jcr4S03923.20, Jcr4S03924.10, Jcr4S03926.10, Jcr4S03927.10, Jcr4S03927.30, Jcr4S03927.40, Jcr4S03928.30, Jcr4S03929.20, Jcr4S03930.10, Jcr4S03933.10, Jcr4S03934.20, Jcr4S03936.10, Jcr4S03937.20,
Jcr4S03939.20, Jcr4S03943.10, Jcr4S03944.50, Jcr4S03945.10, Jcr4S03945.40, Jcr4S03949.20, Jcr4S03949.30, Jcr4S03949.50, Jcr4S03950.10, Jcr4S03951.20, Jcr4S03952.10, Jcr4S03952.30, Jcr4S03953.20, Jcr4S03953.30, Jcr4S03953.40, Jcr4S03954.10, Jcr4S03956.10, Jcr4S03956.20, Jcr4S03959.30, Jcr4S03959.40, Jcr4S03960.10, Jcr4S03961.20, Jcr4S03967.10, Jcr4S03970.20, Jcr4S03971.20,
Jcr4S03973.30, Jcr4S03973.50, Jcr4S03977.10, Jcr4S03977.20, Jcr4S03978.20, Jcr4S03981.10, Jcr4S03981.30, Jcr4S03982.10, Jcr4S03982.30, Jcr4S03983.10, Jcr4S03986.10, Jcr4S03987.10, Jcr4S03988.20, Jcr4S03988.40, Jcr4S03989.30, Jcr4S03993.10, Jcr4S03993.20, Jcr4S03995.10, Jcr4S03995.40, Jcr4S03996.20, Jcr4S03997.20, Jcr4S03998.10, Jcr4S04007.40, Jcr4S04009.10, Jcr4S04014.60,
Jcr4S04015.10, Jcr4S04018.30, Jcr4S04019.40, Jcr4S04020.40, Jcr4S04023.40, Jcr4S04024.10, Jcr4S04027.10, Jcr4S04027.60, Jcr4S04027.80, Jcr4S04031.10, Jcr4S04031.20, Jcr4S04037.10, Jcr4S04038.10, Jcr4S04040.20, Jcr4S04041.20, Jcr4S04046.10, Jcr4S04047.10, Jcr4S04048.10, Jcr4S04049.30, Jcr4S04052.10, Jcr4S04052.20, Jcr4S04053.20, Jcr4S04054.10, Jcr4S04057.10, Jcr4S04061.30,
Jcr4S04062.20, Jcr4S04065.20, Jcr4S04065.30, Jcr4S04067.20, Jcr4S04068.20, Jcr4S04069.10, Jcr4S04071.30, Jcr4S04071.40, Jcr4S04072.10, Jcr4S04076.40, Jcr4S04077.10, Jcr4S04077.20, Jcr4S04077.30, Jcr4S04079.20, Jcr4S04079.30, Jcr4S04079.50, Jcr4S04084.30, Jcr4S04086.10, Jcr4S04087.20, Jcr4S04088.10, Jcr4S04088.20, Jcr4S04089.10, Jcr4S04089.20, Jcr4S04089.30, Jcr4S04089.50,
Jcr4S04091.30, Jcr4S04092.10, Jcr4S04093.10, Jcr4S04094.10, Jcr4S04095.40, Jcr4S04096.30, Jcr4S04097.10, Jcr4S04097.50, Jcr4S04098.10, Jcr4S04100.10, Jcr4S04101.30, Jcr4S04101.40, Jcr4S04103.20, Jcr4S04106.20, Jcr4S04108.30, Jcr4S04112.10, Jcr4S04113.10, Jcr4S04114.20, Jcr4S04115.10, Jcr4S04115.100, Jcr4S04115.110, Jcr4S04115.120, Jcr4S04115.30, Jcr4S04115.50, Jcr4S04115.80,
Jcr4S04121.10, Jcr4S04124.10, Jcr4S04125.10, Jcr4S04126.10, Jcr4S04127.10, Jcr4S04128.20, Jcr4S04133.20, Jcr4S04133.30, Jcr4S04136.10, Jcr4S04136.20, Jcr4S04137.10, Jcr4S04138.10, Jcr4S04139.40, Jcr4S04139.50, Jcr4S04146.10, Jcr4S04146.40, Jcr4S04146.50, Jcr4S04146.60, Jcr4S04146.70, Jcr4S04148.30, Jcr4S04148.40, Jcr4S04149.40, Jcr4S04149.50, Jcr4S04149.70, Jcr4S04150.20,
Jcr4S04150.40, Jcr4S04151.10, Jcr4S04155.10, Jcr4S04155.20, Jcr4S04156.10, Jcr4S04160.30, Jcr4S04160.40, Jcr4S04160.60, Jcr4S04162.10, Jcr4S04164.10, Jcr4S04166.30, Jcr4S04168.20, Jcr4S04168.30, Jcr4S04173.10, Jcr4S04174.10, Jcr4S04175.20, Jcr4S04177.10, Jcr4S04178.10, Jcr4S04178.30, Jcr4S04179.10, Jcr4S04181.20, Jcr4S04181.40, Jcr4S04183.10, Jcr4S04185.20, Jcr4S04185.30,
Jcr4S04185.40, Jcr4S04186.10, Jcr4S04186.30, Jcr4S04186.50, Jcr4S04188.10, Jcr4S04189.30, Jcr4S04191.20, Jcr4S04194.10, Jcr4S04194.40, Jcr4S04196.30, Jcr4S04197.10, Jcr4S04198.10, Jcr4S04199.20, Jcr4S04200.10, Jcr4S04200.20, Jcr4S04201.20, Jcr4S04203.10, Jcr4S04203.20, Jcr4S04207.20, Jcr4S04210.30, Jcr4S04211.10, Jcr4S04213.40, Jcr4S04215.20, Jcr4S04215.40, Jcr4S04216.30,
Jcr4S04220.10, Jcr4S04220.30, Jcr4S04221.20, Jcr4S04225.10, Jcr4S04225.30, Jcr4S04226.10, Jcr4S04227.10, Jcr4S04228.20, Jcr4S04228.30, Jcr4S04230.30, Jcr4S04230.60, Jcr4S04231.20, Jcr4S04231.40, Jcr4S04235.10, Jcr4S04235.20, Jcr4S04236.20, Jcr4S04241.50, Jcr4S04242.10, Jcr4S04243.30, Jcr4S04244.30, Jcr4S04245.20, Jcr4S04246.20, Jcr4S04247.30, Jcr4S04248.10, Jcr4S04248.20,
Jcr4S04248.50, Jcr4S04249.10, Jcr4S04250.10, Jcr4S04250.30, Jcr4S04253.10, Jcr4S04254.20, Jcr4S04255.30, Jcr4S04258.20, Jcr4S04258.30, Jcr4S04258.50, Jcr4S04260.20, Jcr4S04260.30, Jcr4S04262.20, Jcr4S04262.30, Jcr4S04262.40, Jcr4S04263.100, Jcr4S04263.40, Jcr4S04263.50, Jcr4S04263.60, Jcr4S04269.40, Jcr4S04270.20, Jcr4S04273.10, Jcr4S04273.30, Jcr4S04274.20, Jcr4S04274.30,
Jcr4S04274.40, Jcr4S04275.20, Jcr4S04275.40, Jcr4S04276.10, Jcr4S04277.10, Jcr4S04277.20, Jcr4S04277.30, Jcr4S04278.10, Jcr4S04281.10, Jcr4S04281.30, Jcr4S04284.10, Jcr4S04284.20, Jcr4S04285.10, Jcr4S04285.30, Jcr4S04286.20, Jcr4S04287.20, Jcr4S04287.30, Jcr4S04288.60, Jcr4S04290.20, Jcr4S04290.40, Jcr4S04292.10, Jcr4S04292.20, Jcr4S04296.10, Jcr4S04296.20, Jcr4S04298.10,
Jcr4S04298.20, Jcr4S04300.10, Jcr4S04303.20, Jcr4S04304.10, Jcr4S04304.20, Jcr4S04304.40, Jcr4S04306.10, Jcr4S04307.40, Jcr4S04307.50, Jcr4S04307.60, Jcr4S04308.30, Jcr4S04309.20, Jcr4S04309.30, Jcr4S04310.20, Jcr4S04311.10, Jcr4S04312.10, Jcr4S04313.40, Jcr4S04316.40, Jcr4S04318.20, Jcr4S04319.10, Jcr4S04320.20, Jcr4S04321.10, Jcr4S04322.10, Jcr4S04323.20, Jcr4S04325.10,
Jcr4S04327.10, Jcr4S04329.20, Jcr4S04330.20, Jcr4S04330.30, Jcr4S04332.40, Jcr4S04335.20, Jcr4S04336.20, Jcr4S04338.40, Jcr4S04340.10, Jcr4S04342.10, Jcr4S04342.30, Jcr4S04344.20, Jcr4S04344.30, Jcr4S04346.50, Jcr4S04347.10, Jcr4S04350.10, Jcr4S04354.30, Jcr4S04354.40, Jcr4S04354.70, Jcr4S04355.20, Jcr4S04355.50, Jcr4S04355.60, Jcr4S04358.20, Jcr4S04359.10, Jcr4S04360.10,
Jcr4S04362.50, Jcr4S04365.20, Jcr4S04365.30, Jcr4S04367.10, Jcr4S04367.20, Jcr4S04367.30, Jcr4S04368.10, Jcr4S04373.10, Jcr4S04373.20, Jcr4S04374.40, Jcr4S04375.40, Jcr4S04375.50, Jcr4S04377.10, Jcr4S04377.20, Jcr4S04377.30, Jcr4S04378.10, Jcr4S04379.10, Jcr4S04380.20, Jcr4S04380.40, Jcr4S04380.50, Jcr4S04382.20, Jcr4S04386.10, Jcr4S04387.10, Jcr4S04388.20, Jcr4S04389.60,
Jcr4S04391.10, Jcr4S04391.20, Jcr4S04391.30, Jcr4S04393.40, Jcr4S04396.10, Jcr4S04396.20, Jcr4S04396.40, Jcr4S04398.20, Jcr4S04398.40, Jcr4S04399.20, Jcr4S04401.20, Jcr4S04408.40, Jcr4S04408.70, Jcr4S04409.30, Jcr4S04409.40, Jcr4S04413.10, Jcr4S04414.10, Jcr4S04415.20, Jcr4S04415.30, Jcr4S04418.10, Jcr4S04418.20, Jcr4S04424.20, Jcr4S04425.10, Jcr4S04425.30, Jcr4S04426.20,
Jcr4S04426.40, Jcr4S04426.50, Jcr4S04426.60, Jcr4S04427.20, Jcr4S04428.10, Jcr4S04432.20, Jcr4S04433.10, Jcr4S04434.10, Jcr4S04434.30, Jcr4S04435.20, Jcr4S04435.40, Jcr4S04436.10, Jcr4S04437.20, Jcr4S04437.30, Jcr4S04438.10, Jcr4S04439.10, Jcr4S04440.10, Jcr4S04441.10, Jcr4S04441.30, Jcr4S04442.20, Jcr4S04442.30, Jcr4S04443.10, Jcr4S04443.40, Jcr4S04443.50, Jcr4S04444.20,
Jcr4S04445.10, Jcr4S04446.30, Jcr4S04447.10, Jcr4S04447.30, Jcr4S04448.10, Jcr4S04449.20, Jcr4S04450.20, Jcr4S04454.10, Jcr4S04455.50, Jcr4S04456.10, Jcr4S04457.30, Jcr4S04459.20, Jcr4S04460.30, Jcr4S04463.40, Jcr4S04463.50, Jcr4S04465.10, Jcr4S04466.10, Jcr4S04467.10, Jcr4S04469.20, Jcr4S04469.40, Jcr4S04474.20, Jcr4S04475.30, Jcr4S04477.10, Jcr4S04479.20, Jcr4S04481.30,
Jcr4S04482.10, Jcr4S04483.20, Jcr4S04484.20, Jcr4S04485.10, Jcr4S04485.20, Jcr4S04487.30, Jcr4S04488.30, Jcr4S04488.50, Jcr4S04488.60, Jcr4S04492.20, Jcr4S04493.20, Jcr4S04495.10, Jcr4S04496.30, Jcr4S04497.20, Jcr4S04497.40, Jcr4S04498.20, Jcr4S04500.10, Jcr4S04501.20, Jcr4S04502.10, Jcr4S04502.20, Jcr4S04504.50, Jcr4S04504.60, Jcr4S04506.10, Jcr4S04506.60, Jcr4S04507.50,
Jcr4S04507.60, Jcr4S04508.40, Jcr4S04509.10, Jcr4S04510.10, Jcr4S04511.20, Jcr4S04513.10, Jcr4S04513.20, Jcr4S04521.20, Jcr4S04523.50, Jcr4S04523.60, Jcr4S04526.20, Jcr4S04529.20, Jcr4S04530.40, Jcr4S04530.50, Jcr4S04531.10, Jcr4S04531.20, Jcr4S04531.30, Jcr4S04533.20, Jcr4S04533.40, Jcr4S04536.30, Jcr4S04538.10, Jcr4S04538.20, Jcr4S04538.50, Jcr4S04539.10, Jcr4S04540.10,
Jcr4S04540.20, Jcr4S04546.10, Jcr4S04546.30, Jcr4S04546.40, Jcr4S04547.30, Jcr4S04549.10, Jcr4S04551.10, Jcr4S04553.10, Jcr4S04553.20, Jcr4S04554.40, Jcr4S04557.10, Jcr4S04557.20, Jcr4S04560.20, Jcr4S04561.10, Jcr4S04564.10, Jcr4S04564.20, Jcr4S04564.30, Jcr4S04565.10, Jcr4S04565.30, Jcr4S04568.10, Jcr4S04568.20, Jcr4S04571.10, Jcr4S04571.40, Jcr4S04574.30, Jcr4S04575.10,
Jcr4S04575.20, Jcr4S04578.10, Jcr4S04579.10, Jcr4S04580.20, Jcr4S04581.10, Jcr4S04583.20, Jcr4S04584.10, Jcr4S04584.40, Jcr4S04585.20, Jcr4S04586.10, Jcr4S04586.20, Jcr4S04587.40, Jcr4S04588.10, Jcr4S04591.40, Jcr4S04592.10, Jcr4S04600.10, Jcr4S04603.10, Jcr4S04607.20, Jcr4S04612.10, Jcr4S04615.10, Jcr4S04617.10, Jcr4S04620.10, Jcr4S04620.20, Jcr4S04625.20, Jcr4S04625.40,
Jcr4S04627.10, Jcr4S04628.20, Jcr4S04628.30, Jcr4S04629.20, Jcr4S04629.30, Jcr4S04629.40, Jcr4S04631.10, Jcr4S04633.10, Jcr4S04633.20, Jcr4S04633.50, Jcr4S04633.60, Jcr4S04635.20, Jcr4S04635.30, Jcr4S04635.40, Jcr4S04635.50, Jcr4S04635.60, Jcr4S04640.10, Jcr4S04641.30, Jcr4S04644.40, Jcr4S04647.30, Jcr4S04647.40, Jcr4S04650.40, Jcr4S04651.20, Jcr4S04652.20, Jcr4S04652.40,
Jcr4S04655.30, Jcr4S04656.30, Jcr4S04656.40, Jcr4S04656.50, Jcr4S04658.30, Jcr4S04660.10, Jcr4S04661.10, Jcr4S04665.10, Jcr4S04668.10, Jcr4S04669.10, Jcr4S04670.20, Jcr4S04671.20, Jcr4S04674.20, Jcr4S04674.30, Jcr4S04674.40, Jcr4S04675.50, Jcr4S04679.20, Jcr4S04683.10, Jcr4S04684.20, Jcr4S04684.30, Jcr4S04696.10, Jcr4S04699.10, Jcr4S04699.30, Jcr4S04701.20, Jcr4S04705.20,
Jcr4S04706.20, Jcr4S04706.30, Jcr4S04711.20, Jcr4S04717.30, Jcr4S04717.40, Jcr4S04717.70, Jcr4S04718.10, Jcr4S04718.30, Jcr4S04719.10, Jcr4S04722.20, Jcr4S04724.10, Jcr4S04727.40, Jcr4S04730.10, Jcr4S04730.50, Jcr4S04731.30, Jcr4S04732.50, Jcr4S04734.30, Jcr4S04735.10, Jcr4S04736.10, Jcr4S04736.70, Jcr4S04739.40, Jcr4S04739.60, Jcr4S04740.20, Jcr4S04741.20, Jcr4S04746.10,
Jcr4S04746.60, Jcr4S04749.20, Jcr4S04750.40, Jcr4S04753.20, Jcr4S04754.10, Jcr4S04754.30, Jcr4S04755.20, Jcr4S04759.20, Jcr4S04761.20, Jcr4S04762.10, Jcr4S04766.10, Jcr4S04766.20, Jcr4S04766.30, Jcr4S04767.30, Jcr4S04768.20, Jcr4S04771.40, Jcr4S04772.10, Jcr4S04773.10, Jcr4S04773.30, Jcr4S04775.10, Jcr4S04775.20, Jcr4S04777.10, Jcr4S04779.20, Jcr4S04782.10, Jcr4S04784.50,
Jcr4S04787.30, Jcr4S04791.10, Jcr4S04792.20, Jcr4S04792.50, Jcr4S04795.20, Jcr4S04795.30, Jcr4S04796.40, Jcr4S04796.50, Jcr4S04797.30, Jcr4S04797.50, Jcr4S04799.20, Jcr4S04800.40, Jcr4S04804.10, Jcr4S04804.20, Jcr4S04804.30, Jcr4S04807.10, Jcr4S04808.10, Jcr4S04808.20, Jcr4S04808.40, Jcr4S04809.10, Jcr4S04812.20, Jcr4S04812.30, Jcr4S04813.30, Jcr4S04814.10, Jcr4S04815.20,
Jcr4S04815.30, Jcr4S04817.10, Jcr4S04818.20, Jcr4S04818.40, Jcr4S04824.10, Jcr4S04825.10, Jcr4S04826.60, Jcr4S04830.10, Jcr4S04830.30, Jcr4S04830.40, Jcr4S04831.30, Jcr4S04832.10, Jcr4S04832.20, Jcr4S04836.20, Jcr4S04839.30, Jcr4S04842.20, Jcr4S04843.10, Jcr4S04846.20, Jcr4S04849.10, Jcr4S04850.20, Jcr4S04851.40, Jcr4S04852.30, Jcr4S04854.10, Jcr4S04855.10, Jcr4S04858.20,
Jcr4S04860.20, Jcr4S04861.20, Jcr4S04864.40, Jcr4S04865.10, Jcr4S04866.20, Jcr4S04867.10, Jcr4S04871.10, Jcr4S04871.20, Jcr4S04872.10, Jcr4S04872.20, Jcr4S04875.70, Jcr4S04878.10, Jcr4S04879.40, Jcr4S04880.20, Jcr4S04883.40, Jcr4S04889.10, Jcr4S04889.30, Jcr4S04893.10, Jcr4S04898.20, Jcr4S04902.20, Jcr4S04907.20, Jcr4S04907.40, Jcr4S04909.10, Jcr4S04910.10, Jcr4S04910.20,
Jcr4S04911.10, Jcr4S04912.10, Jcr4S04912.20, Jcr4S04916.10, Jcr4S04917.10, Jcr4S04917.40, Jcr4S04918.30, Jcr4S04920.10, Jcr4S04921.20, Jcr4S04922.20, Jcr4S04924.20, Jcr4S04929.20, Jcr4S04932.20, Jcr4S04932.30, Jcr4S04936.10, Jcr4S04936.20, Jcr4S04936.30, Jcr4S04937.10, Jcr4S04938.30, Jcr4S04943.20, Jcr4S04944.30, Jcr4S04945.30, Jcr4S04945.40, Jcr4S04946.30, Jcr4S04946.40,
Jcr4S04951.40, Jcr4S04954.50, Jcr4S04955.20, Jcr4S04956.40, Jcr4S04964.60, Jcr4S04966.10, Jcr4S04966.20, Jcr4S04968.10, Jcr4S04970.30, Jcr4S04970.40, Jcr4S04971.40, Jcr4S04972.10, Jcr4S04973.10, Jcr4S04973.20, Jcr4S04974.20, Jcr4S04974.30, Jcr4S04974.50, Jcr4S04975.40, Jcr4S04981.10, Jcr4S04983.30, Jcr4S04987.10, Jcr4S04988.40, Jcr4S04993.10, Jcr4S04993.20, Jcr4S04994.10,
Jcr4S04997.10, Jcr4S04999.30, Jcr4S05003.30, Jcr4S05003.40, Jcr4S05003.60, Jcr4S05004.10, Jcr4S05005.10, Jcr4S05005.20, Jcr4S05005.30, Jcr4S05007.10, Jcr4S05008.10, Jcr4S05011.10, Jcr4S05011.40, Jcr4S05012.10, Jcr4S05014.40, Jcr4S05015.10, Jcr4S05016.20, Jcr4S05017.10, Jcr4S05019.20, Jcr4S05019.30, Jcr4S05022.30, Jcr4S05023.20, Jcr4S05024.10, Jcr4S05024.30, Jcr4S05024.40,
Jcr4S05025.10, Jcr4S05028.10, Jcr4S05030.30, Jcr4S05030.40, Jcr4S05032.10, Jcr4S05032.20, Jcr4S05033.30, Jcr4S05034.10, Jcr4S05036.10, Jcr4S05036.20, Jcr4S05036.50, Jcr4S05041.20, Jcr4S05041.50, Jcr4S05044.20, Jcr4S05048.20, Jcr4S05049.20, Jcr4S05050.20, Jcr4S05050.30, Jcr4S05052.10, Jcr4S05053.20, Jcr4S05054.10, Jcr4S05057.20, Jcr4S05058.20, Jcr4S05061.20, Jcr4S05062.10,
Jcr4S05064.10, Jcr4S05065.10, Jcr4S05066.10, Jcr4S05066.40, Jcr4S05066.50, Jcr4S05068.10, Jcr4S05069.20, Jcr4S05070.30, Jcr4S05070.60, Jcr4S05073.10, Jcr4S05073.20, Jcr4S05075.50, Jcr4S05077.10, Jcr4S05077.20, Jcr4S05078.50, Jcr4S05082.30, Jcr4S05083.30, Jcr4S05084.20, Jcr4S05084.30, Jcr4S05085.10, Jcr4S05085.30, Jcr4S05085.60, Jcr4S05087.10, Jcr4S05087.20, Jcr4S05088.20,
Jcr4S05090.10, Jcr4S05091.30, Jcr4S05093.10, Jcr4S05093.20, Jcr4S05097.10, Jcr4S05097.20, Jcr4S05100.20, Jcr4S05110.10, Jcr4S05113.10, Jcr4S05113.30, Jcr4S05114.10, Jcr4S05115.10, Jcr4S05115.30, Jcr4S05116.10, Jcr4S05116.20, Jcr4S05118.10, Jcr4S05119.10, Jcr4S05121.10, Jcr4S05122.10, Jcr4S05125.10, Jcr4S05125.30, Jcr4S05126.30, Jcr4S05128.20, Jcr4S05131.10, Jcr4S05131.20,
Jcr4S05132.10, Jcr4S05133.10, Jcr4S05135.30, Jcr4S05138.20, Jcr4S05138.50, Jcr4S05144.10, Jcr4S05145.10, Jcr4S05146.30, Jcr4S05147.20, Jcr4S05150.10, Jcr4S05150.20, Jcr4S05151.20, Jcr4S05158.10, Jcr4S05159.10, Jcr4S05160.30, Jcr4S05161.20, Jcr4S05164.10, Jcr4S05174.10, Jcr4S05183.30, Jcr4S05188.20, Jcr4S05188.50, Jcr4S05190.20, Jcr4S05197.20, Jcr4S05199.10, Jcr4S05200.10,
Jcr4S05200.20, Jcr4S05204.10, Jcr4S05205.10, Jcr4S05206.20, Jcr4S05208.20, Jcr4S05214.10, Jcr4S05215.10, Jcr4S05216.30, Jcr4S05219.20, Jcr4S05223.20, Jcr4S05225.20, Jcr4S05227.10, Jcr4S05228.10, Jcr4S05228.30, Jcr4S05237.10, Jcr4S05238.10, Jcr4S05246.10, Jcr4S05246.30, Jcr4S05249.20, Jcr4S05252.50, Jcr4S05253.20, Jcr4S05254.10, Jcr4S05255.10, Jcr4S05255.20, Jcr4S05255.40,
Jcr4S05255.50, Jcr4S05255.60, Jcr4S05258.30, Jcr4S05261.20, Jcr4S05262.10, Jcr4S05264.20, Jcr4S05272.20, Jcr4S05276.10, Jcr4S05282.20, Jcr4S05282.40, Jcr4S05283.20, Jcr4S05285.40, Jcr4S05289.40, Jcr4S05289.50, Jcr4S05293.30, Jcr4S05294.10, Jcr4S05295.10, Jcr4S05296.10, Jcr4S05297.40, Jcr4S05298.40, Jcr4S05300.10, Jcr4S05300.20, Jcr4S05301.20, Jcr4S05304.40, Jcr4S05308.10,
Jcr4S05311.10, Jcr4S05312.20, Jcr4S05317.10, Jcr4S05318.40, Jcr4S05320.30, Jcr4S05324.10, Jcr4S05333.20, Jcr4S05334.20, Jcr4S05336.40, Jcr4S05341.10, Jcr4S05341.30, Jcr4S05342.30, Jcr4S05342.40, Jcr4S05343.20, Jcr4S05344.10, Jcr4S05345.20, Jcr4S05346.10, Jcr4S05348.10, Jcr4S05349.10, Jcr4S05351.60, Jcr4S05352.10, Jcr4S05353.40, Jcr4S05355.10, Jcr4S05357.20, Jcr4S05359.10,
Jcr4S05361.10, Jcr4S05362.10, Jcr4S05366.10, Jcr4S05368.20, Jcr4S05369.30, Jcr4S05370.30, Jcr4S05371.10, Jcr4S05372.20, Jcr4S05373.40, Jcr4S05374.10, Jcr4S05376.20, Jcr4S05376.30, Jcr4S05380.10, Jcr4S05385.10, Jcr4S05390.10, Jcr4S05390.20, Jcr4S05392.20, Jcr4S05394.30, Jcr4S05395.10, Jcr4S05401.20, Jcr4S05402.20, Jcr4S05405.10, Jcr4S05405.60, Jcr4S05407.30, Jcr4S05412.10,
Jcr4S05414.10, Jcr4S05414.30, Jcr4S05414.50, Jcr4S05415.50, Jcr4S05416.10, Jcr4S05417.10, Jcr4S05417.30, Jcr4S05418.20, Jcr4S05418.30, Jcr4S05419.30, Jcr4S05420.10, Jcr4S05422.10, Jcr4S05422.40, Jcr4S05426.30, Jcr4S05427.10, Jcr4S05428.20, Jcr4S05430.30, Jcr4S05431.10, Jcr4S05431.30, Jcr4S05432.10, Jcr4S05433.20, Jcr4S05433.30, Jcr4S05434.10, Jcr4S05434.30, Jcr4S05436.20,
Jcr4S05437.10, Jcr4S05437.20, Jcr4S05439.20, Jcr4S05441.40, Jcr4S05442.50, Jcr4S05445.20, Jcr4S05447.20, Jcr4S05448.10, Jcr4S05450.30, Jcr4S05451.10, Jcr4S05451.70, Jcr4S05452.20, Jcr4S05455.20, Jcr4S05456.10, Jcr4S05456.20, Jcr4S05457.20, Jcr4S05458.20, Jcr4S05458.30, Jcr4S05462.30, Jcr4S05464.20, Jcr4S05466.10, Jcr4S05466.40, Jcr4S05467.20, Jcr4S05468.20, Jcr4S05471.30,
Jcr4S05471.50, Jcr4S05471.90, Jcr4S05472.10, Jcr4S05473.10, Jcr4S05473.20, Jcr4S05473.30, Jcr4S05475.10, Jcr4S05475.30, Jcr4S05477.30, Jcr4S05479.10, Jcr4S05479.50, Jcr4S05481.30, Jcr4S05482.10, Jcr4S05485.40, Jcr4S05486.10, Jcr4S05487.10, Jcr4S05489.10, Jcr4S05489.20, Jcr4S05490.10, Jcr4S05490.20, Jcr4S05490.40, Jcr4S05492.20, Jcr4S05493.10, Jcr4S05494.20, Jcr4S05495.10,
Jcr4S05496.20, Jcr4S05497.40, Jcr4S05499.10, Jcr4S05501.20, Jcr4S05502.10, Jcr4S05502.20, Jcr4S05502.40, Jcr4S05509.20, Jcr4S05510.30, Jcr4S05510.40, Jcr4S05510.50, Jcr4S05511.30, Jcr4S05512.10, Jcr4S05517.50, Jcr4S05519.10, Jcr4S05521.10, Jcr4S05522.10, Jcr4S05522.30, Jcr4S05523.10, Jcr4S05523.30, Jcr4S05523.40, Jcr4S05524.10, Jcr4S05528.50, Jcr4S05534.10, Jcr4S05534.20,
Jcr4S05536.10, Jcr4S05537.30, Jcr4S05540.20, Jcr4S05541.10, Jcr4S05542.30, Jcr4S05543.40, Jcr4S05546.10, Jcr4S05546.20, Jcr4S05546.30, Jcr4S05546.50, Jcr4S05547.40, Jcr4S05548.40, Jcr4S05549.10, Jcr4S05550.20, Jcr4S05562.10, Jcr4S05567.20, Jcr4S05567.40, Jcr4S05570.20, Jcr4S05571.10, Jcr4S05571.20, Jcr4S05572.10, Jcr4S05577.20, Jcr4S05579.30, Jcr4S05580.20, Jcr4S05584.80,
Jcr4S05586.10, Jcr4S05587.10, Jcr4S05588.30, Jcr4S05588.40, Jcr4S05589.10, Jcr4S05589.20, Jcr4S05589.30, Jcr4S05590.30, Jcr4S05591.20, Jcr4S05591.40, Jcr4S05594.10, Jcr4S05594.20, Jcr4S05595.30, Jcr4S05598.10, Jcr4S05598.20, Jcr4S05600.20, Jcr4S05601.10, Jcr4S05602.20, Jcr4S05603.10, Jcr4S05604.10, Jcr4S05604.30, Jcr4S05604.40, Jcr4S05604.50, Jcr4S05604.80, Jcr4S05605.10,
Jcr4S05609.10, Jcr4S05611.10, Jcr4S05611.30, Jcr4S05612.40, Jcr4S05614.10, Jcr4S05615.20, Jcr4S05617.10, Jcr4S05618.10, Jcr4S05619.20, Jcr4S05620.20, Jcr4S05622.30, Jcr4S05622.60, Jcr4S05626.20, Jcr4S05628.30, Jcr4S05631.10, Jcr4S05632.10, Jcr4S05636.10, Jcr4S05637.10, Jcr4S05641.30, Jcr4S05643.10, Jcr4S05643.30, Jcr4S05645.40, Jcr4S05650.20, Jcr4S05651.20, Jcr4S05652.10,
Jcr4S05652.50, Jcr4S05655.10, Jcr4S05655.20, Jcr4S05656.10, Jcr4S05657.20, Jcr4S05659.20, Jcr4S05661.20, Jcr4S05662.50, Jcr4S05665.40, Jcr4S05667.10, Jcr4S05667.20, Jcr4S05668.10, Jcr4S05668.20, Jcr4S05675.30, Jcr4S05677.10, Jcr4S05682.10, Jcr4S05683.30, Jcr4S05686.20, Jcr4S05687.30, Jcr4S05687.50, Jcr4S05689.20, Jcr4S05691.60, Jcr4S05691.70, Jcr4S05693.40, Jcr4S05693.60,
Jcr4S05694.10, Jcr4S05695.20, Jcr4S05696.10, Jcr4S05696.30, Jcr4S05699.20, Jcr4S05701.10, Jcr4S05704.10, Jcr4S05705.10, Jcr4S05707.20, Jcr4S05708.10, Jcr4S05709.10, Jcr4S05709.30, Jcr4S05709.40, Jcr4S05712.20, Jcr4S05712.30, Jcr4S05712.50, Jcr4S05714.10, Jcr4S05714.30, Jcr4S05714.50, Jcr4S05715.10, Jcr4S05716.10, Jcr4S05716.20, Jcr4S05718.30, Jcr4S05721.20, Jcr4S05722.10,
Jcr4S05722.20, Jcr4S05722.40, Jcr4S05727.20, Jcr4S05728.10, Jcr4S05728.20, Jcr4S05731.10, Jcr4S05731.30, Jcr4S05731.40, Jcr4S05733.20, Jcr4S05734.20, Jcr4S05736.10, Jcr4S05738.10, Jcr4S05738.30, Jcr4S05739.10, Jcr4S05739.30, Jcr4S05744.30, Jcr4S05746.10, Jcr4S05748.20, Jcr4S05748.30, Jcr4S05751.10, Jcr4S05755.20, Jcr4S05760.20, Jcr4S05761.10, Jcr4S05761.30, Jcr4S05761.40,
Jcr4S05763.10, Jcr4S05766.20, Jcr4S05767.10, Jcr4S05768.20, Jcr4S05770.10, Jcr4S05771.20, Jcr4S05772.20, Jcr4S05773.10, Jcr4S05773.20, Jcr4S05774.10, Jcr4S05775.10, Jcr4S05775.30, Jcr4S05775.40, Jcr4S05779.10, Jcr4S05779.20, Jcr4S05779.40, Jcr4S05786.40, Jcr4S05788.10, Jcr4S05789.50, Jcr4S05795.20, Jcr4S05797.20, Jcr4S05798.20, Jcr4S05800.10, Jcr4S05803.20, Jcr4S05806.10,
Jcr4S05808.30, Jcr4S05811.10, Jcr4S05811.50, Jcr4S05811.70, Jcr4S05813.40, Jcr4S05815.20, Jcr4S05815.50, Jcr4S05816.20, Jcr4S05817.20, Jcr4S05819.20, Jcr4S05821.10, Jcr4S05826.10, Jcr4S05830.10, Jcr4S05835.10, Jcr4S05838.20, Jcr4S05844.10, Jcr4S05847.20, Jcr4S05849.30, Jcr4S05850.40, Jcr4S05852.10, Jcr4S05853.30, Jcr4S05854.30, Jcr4S05854.40, Jcr4S05856.10, Jcr4S05861.10,
Jcr4S05862.10, Jcr4S05865.10, Jcr4S05865.30, Jcr4S05866.30, Jcr4S05872.10, Jcr4S05873.10, Jcr4S05874.30, Jcr4S05874.40, Jcr4S05881.10, Jcr4S05886.10, Jcr4S05892.10, Jcr4S05897.20, Jcr4S05900.10, Jcr4S05900.20, Jcr4S05902.10, Jcr4S05902.20, Jcr4S05902.30, Jcr4S05903.20, Jcr4S05906.20, Jcr4S05906.30, Jcr4S05909.10, Jcr4S05912.20, Jcr4S05920.10, Jcr4S05922.10, Jcr4S05922.40,
Jcr4S05924.20, Jcr4S05925.10, Jcr4S05929.10, Jcr4S05930.10, Jcr4S05930.20, Jcr4S05935.10, Jcr4S05937.10, Jcr4S05937.30, Jcr4S05938.10, Jcr4S05939.20, Jcr4S05940.30, Jcr4S05941.30, Jcr4S05943.10, Jcr4S05943.20, Jcr4S05943.30, Jcr4S05943.40, Jcr4S05943.50, Jcr4S05945.10, Jcr4S05945.20, Jcr4S05952.20, Jcr4S05956.30, Jcr4S05956.40, Jcr4S05957.20, Jcr4S05958.20, Jcr4S05959.10,
Jcr4S05961.30, Jcr4S05961.40, Jcr4S05961.50, Jcr4S05962.10, Jcr4S05964.10, Jcr4S05964.20, Jcr4S05965.10, Jcr4S05973.10, Jcr4S05974.20, Jcr4S05976.40, Jcr4S05976.50, Jcr4S05976.80, Jcr4S05979.10, Jcr4S05981.10, Jcr4S05982.20, Jcr4S05983.10, Jcr4S05985.10, Jcr4S05986.10, Jcr4S05987.10, Jcr4S05992.10, Jcr4S05992.20, Jcr4S05997.10, Jcr4S05998.10, Jcr4S06000.20, Jcr4S06000.30,
Jcr4S06010.10, Jcr4S06010.20, Jcr4S06010.30, Jcr4S06010.60, Jcr4S06011.30, Jcr4S06017.10, Jcr4S06017.20, Jcr4S06018.20, Jcr4S06018.30, Jcr4S06021.10, Jcr4S06021.20, Jcr4S06021.30, Jcr4S06022.10, Jcr4S06023.10, Jcr4S06025.20, Jcr4S06028.20, Jcr4S06036.20, Jcr4S06038.20, Jcr4S06039.20, Jcr4S06042.20, Jcr4S06042.30, Jcr4S06043.20, Jcr4S06045.10, Jcr4S06045.20, Jcr4S06045.40,
Jcr4S06047.20, Jcr4S06048.10, Jcr4S06049.10, Jcr4S06049.20, Jcr4S06050.20, Jcr4S06051.20, Jcr4S06052.10, Jcr4S06052.30, Jcr4S06053.10, Jcr4S06054.10, Jcr4S06058.10, Jcr4S06059.20, Jcr4S06059.30, Jcr4S06060.20, Jcr4S06062.10, Jcr4S06062.20, Jcr4S06063.10, Jcr4S06063.20, Jcr4S06065.40, Jcr4S06066.20, Jcr4S06069.10, Jcr4S06069.20, Jcr4S06070.10, Jcr4S06071.10, Jcr4S06071.20
